MapMan bin: RNA processing > RNA modification > pseudouridylation > dual-specificity tRNA/rRNA pseudouridine synthase (RluA)
Species: Panicum hallii
Database: MapMan bin assignment (PLAZA 5.0)
Identifier: 16.5.3.4
Parent bin: RNA processing > RNA modification > pseudouridylation

Genes assigned to this bin (6):
Pahal.1G243900, Pahal.2G147200, Pahal.3G460100, Pahal.4G011900, Pahal.6G267500, Pahal.9G504500
